UMP biosynthesis via de novo pathway in Trichococcus shcherbakoviae subsp. psychrophilus

Class: Pyrimidine metabolism. Proteins placed by automatic annotation (unreviewed entries).

Sub-pathway: (S)-dihydroorotate from bicarbonate
Step 1 of 3: carbamoyl-phosphate synthase (glutamine-hydrolyzing) (EC 6.3.5.5); glutaminase (EC 3.5.1.2). Genes: carA (FHK04_00570, A0A5C5EAE5)
  hydrogencarbonate + L-glutamine + 2 ATP + H2O = carbamoyl phosphate + L-glutamate + 2 ADP + phosphate + 2 H(+) [RHEA:18633]
  L-glutamine + H2O = L-glutamate + NH4(+) [RHEA:15889]
Step 1 of 3: carbamoyl-phosphate synthase (glutamine-hydrolyzing) (EC 6.3.5.5); carbamoyl-phosphate synthase (ammonia) (EC 6.3.4.16). Genes: carB (FHK04_12145, A0A5C5E7N3), carB (FHK04_00565, A0A5C5E931)
  hydrogencarbonate + L-glutamine + 2 ATP + H2O = carbamoyl phosphate + L-glutamate + 2 ADP + phosphate + 2 H(+) [RHEA:18633]
  hydrogencarbonate + NH4(+) + 2 ATP = carbamoyl phosphate + 2 ADP + phosphate + 2 H(+) [RHEA:18029]
Step 2 of 3: aspartate carbamoyltransferase (EC 2.1.3.2). Genes: pyrB (FHK04_05840, A0A5C5E9X6)
  carbamoyl phosphate + L-aspartate = N-carbamoyl-L-aspartate + phosphate + H(+) [RHEA:20013]
Step 3 of 3: dihydroorotase (EC 3.5.2.3). Genes: pyrC (FHK04_05835, A0A5C5E7S2)
  (S)-dihydroorotate + H2O = N-carbamoyl-L-aspartate + H(+) [RHEA:24296]

Sub-pathway: orotate from (S)-dihydroorotate (NAD(+) route)
Step 1 of 1: dihydroorotate dehydrogenase (NAD(+)) (EC 1.3.1.14). Genes: pyrD (FHK04_05885, A0A5C5E8S1)
  (S)-dihydroorotate + NAD(+) = orotate + NADH + H(+) [RHEA:13513]
  (S)-dihydroorotate + A = orotate + AH2 [RHEA:18073]

Sub-pathway: UMP from orotate
Step 1 of 2: orotate phosphoribosyltransferase (EC 2.4.2.10). Genes: pyrE (FHK04_05875, A0A5C5E908)
  orotidine 5'-phosphate + diphosphate = orotate + 5-phospho-alpha-D-ribose 1-diphosphate [RHEA:10380]
Step 2 of 2: orotidine-5'-phosphate decarboxylase (EC 4.1.1.23). Genes: pyrF (FHK04_05880, A0A5C5E7P8)
  orotidine 5'-phosphate + H(+) = UMP + CO2 [RHEA:11596]

Not placed at a step:
Other members. Genes: pyrK (FHK04_05890, A0A5C5E9Z4)
